Pathway: N-Glycan biosynthesis - Maylandia zebra (zebra mbuna)
KEGG pathway mze00510
Organism: Maylandia zebra (zebra mbuna) (Eukaryotes > Animals > Fishes > other Teleostei)
Derived from the reference map by orthology, which does not show that the pathway is active here.
Class: Metabolism > Glycan biosynthesis and metabolism

N-glycan precursor biosynthesis (module M00055, complete in this genome)
(1) Dolichyl phosphate => N-Acetyl-D-glucosaminyldiphosphodolichol. UDP-N-acetyl-alpha-D-glucosamine + Dolichyl phosphate <=> UMP + N-Acetyl-D-glucosaminyldiphosphodolichol (R05969, EC 2.7.8.15). Catalysed by UDP-N-acetylglucosamine--dolichyl-phosphate N-acetylglucosaminephosphotransferase: dpagt1 (101474619).
(2) N-Acetyl-D-glucosaminyldiphosphodolichol => N,N'-Chitobiosyldiphosphodolichol. UDP-N-acetyl-D-glucosamine + N-Acetyl-D-glucosaminyldiphosphodolichol <=> UDP + N,N'-Chitobiosyldiphosphodolichol (R05970, EC 2.4.1.141). Catalysed by beta-1,4-N-acetylglucosaminyltransferase: zgc:92907 (101471051), alg13 (101473912); beta-1,4-N-acetylglucosaminyltransferase: alg14 (101481919).
(3) N,N'-Chitobiosyldiphosphodolichol => (GlcNAc)2 (Man)1 (PP-Dol)1. GDP-D-mannose + N,N'-Chitobiosyldiphosphodolichol <=> GDP + G00003 (R05972, EC 2.4.1.142). Catalysed by beta-1,4-mannosyltransferase: alg1 (101470141).
(4) (GlcNAc)2 (Man)1 (PP-Dol)1 => (GlcNAc)2 (Man)2 (PP-Dol)1. GDP-D-mannose + G00003 <=> GDP + G00004 (R05973, EC 2.4.1.132). Catalysed by alpha-1,3/alpha-1,6-mannosyltransferase: alg2 (101484363).
(5) (GlcNAc)2 (Man)2 (PP-Dol)1 => (GlcNAc)2 (Man)3 (PP-Dol)1. GDP-D-mannose + G00004 <=> GDP + G00005 (R06238, EC 2.4.1.257). Catalysed by alpha-1,3/alpha-1,6-mannosyltransferase: alg2.
(6) (GlcNAc)2 (Man)3 (PP-Dol)1 => (GlcNAc)2 (Man)4 (PP-Dol)1. G00005 + GDP-D-mannose <=> G10526 + GDP (R06127, EC 2.4.1.131). Catalysed by alpha-1,2-mannosyltransferase: 101475106, alg11 (101484335).
(7) (GlcNAc)2 (Man)4 (PP-Dol)1 => (GlcNAc)2 (Man)5 (PP-Dol)1. G10526 + GDP-D-mannose <=> G00006 + GDP (R06128, EC 2.4.1.131). Catalysed by alpha-1,2-mannosyltransferase: 101475106, alg11.
(8) (GlcNAc)2 (Man)5 (PP-Dol)1 => (GlcNAc)2 (Man)6 (PP-Dol)1. Dolichyl phosphate D-mannose + G00006 <=> Dolichyl phosphate + G10595 (R06258, EC 2.4.1.258). Catalysed by alpha-1,3-mannosyltransferase: alg3 (101479101).
(9) (GlcNAc)2 (Man)6 (PP-Dol)1 => (GlcNAc)2 (Man)7 (PP-Dol)1. Dolichyl phosphate D-mannose + G10595 <=> Dolichyl phosphate + G10596 (R06259, EC 2.4.1.259). Catalysed by alpha-1,2-mannosyltransferase: alg9 (101486449).
(10) (GlcNAc)2 (Man)7 (PP-Dol)1 => (GlcNAc)2 (Man)8 (PP-Dol)1. Dolichyl phosphate D-mannose + G10596 <=> Dolichyl phosphate + G10597 (R06260, EC 2.4.1.260). Catalysed by alpha-1,6-mannosyltransferase: alg12 (101476903).
(11) (GlcNAc)2 (Man)8 (PP-Dol)1 => (GlcNAc)2 (Man)9 (PP-Dol)1. Dolichyl phosphate D-mannose + G10597 <=> Dolichyl phosphate + G00007 (R06261, EC 2.4.1.261). Catalysed by alpha-1,2-mannosyltransferase: alg9.
(12) From the substrate of step 1: Dolichyl phosphate => Dolichyl beta-D-glucosyl phosphate. UDP-glucose + Dolichyl phosphate <=> UDP + Dolichyl beta-D-glucosyl phosphate (R01005, EC 2.4.1.117). Catalysed by dolichyl-phosphate beta-glucosyltransferase: alg5 (101471073).
(13) Dolichyl beta-D-glucosyl phosphate + (GlcNAc)2 (Man)9 (PP-Dol)1 => (Glc)1 (GlcNAc)2 (Man)9 (PP-Dol)1. Dolichyl D-glucosyl phosphate + G00007 <=> Dolichyl phosphate + G10598 (R06262, EC 2.4.1.267). Catalysed by alpha-1,3-glucosyltransferase: alg6 (101483673).
(14) (Glc)1 (GlcNAc)2 (Man)9 (PP-Dol)1 => (Glc)2 (GlcNAc)2 (Man)9 (PP-Dol)1. Dolichyl D-glucosyl phosphate + G10598 <=> Dolichyl phosphate + G10599 (R06263, EC 2.4.1.265). Catalysed by alpha-1,3-glucosyltransferase: alg8 (101476826).
(15) (Glc)2 (GlcNAc)2 (Man)9 (PP-Dol)1 => (Glc)3 (GlcNAc)2 (Man)9 (PP-Dol)1. Dolichyl D-glucosyl phosphate + G10599 <=> Dolichyl phosphate + G00008 (R06264, EC 2.4.1.256). Catalysed by alpha-1,2-glucosyltransferase: alg10 (101470227).

N-glycan biosynthesis, complex type (module M00075, complete in this genome)
(1) (GlcNAc)3 (Man)5 (Asn)1 => (GlcNAc)3 (Man)3 (Asn)1. G00013 + 2 H2O <=> G00014 + 2 alpha-D-Mannose (R05984, EC 3.2.1.114). Catalysed by alpha-mannosidase II: 101474154, man2a2 (101483319).
(2) (GlcNAc)3 (Man)3 (Asn)1 => (GlcNAc)4 (Man)3 (Asn)1. UDP-N-acetyl-D-glucosamine + G00014 <=> UDP + G00015 (R05985, EC 2.4.1.143). Catalysed by alpha-1,6-mannosyl-glycoprotein beta-1,2-N-acetylglucosaminyltransferase: mgat2 (101475602), si:ch73-91k6.2 (101487794).
(3) (GlcNAc)4 (Man)3 (Asn)1 => (GlcNAc)5 (Man)3 (Asn)1. UDP-N-acetyl-D-glucosamine + G00015 <=> UDP + G00019 (R05986, EC 2.4.1.144). Catalysed by beta-1,4-mannosyl-glycoprotein beta-1,4-N-acetylglucosaminyltransferase: mgat3b (101485628).
(4) From the product of step 2: (GlcNAc)4 (Man)3 (Asn)1 => (GlcNAc)5 (Man)3 (Asn)1. UDP-N-acetyl-D-glucosamine + G00015 <=> UDP + G00020 (R05987, EC 2.4.1.145). Catalysed by alpha-1,3-mannosylglycoprotein beta-1,4-N-acetylglucosaminyltransferase A/B: mgat4a (101470408), zgc:154054 (101485183), mgat4b (101487264).
(5) (GlcNAc)5 (Man)3 (Asn)1 => (GlcNAc)6 (Man)3 (Asn)1. UDP-N-acetyl-D-glucosamine + G00020 <=> UDP + G00021 (R05991, EC 2.4.1.155). Catalysed by alpha-1,3(6)-mannosylglycoprotein beta-1,6-N-acetyl-glucosaminyltransferase: mgat5 (101481161); mannosyl alpha-1,6-glycoprotein beta-1,6-N-acetyl-glucosaminyltransferase, isozyme B: 101479752, mgat5b (101480711).
(6) (GlcNAc)6 (Man)3 (Asn)1 => (GlcNAc)7 (Man)3 (Asn)1. UDP-N-acetyl-D-glucosamine + G00021 <=> UDP + G00022 (R05992, EC 2.4.1.201). Catalysed by alpha-1,3-mannosylglycoprotein beta-1,4-N-acetylglucosaminyltransferase C: 101472188, 101483483, mgat4c (106675125).
(7) From the product of step 2: (GlcNAc)4 (Man)3 (Asn)1 => Core fucose. GDP-L-fucose + G00015 <=> GDP + Core fucose (R05988, EC 2.4.1.68). Catalysed by glycoprotein 6-alpha-L-fucosyltransferase: fut8b (101465074).
(8) Core fucose => (Gal)2 (GlcNAc)4 (LFuc)1 (Man)3 (Asn)1. 2 UDP-D-galactose + Core fucose <=> 2 UDP + G00017 (R05989, EC 2.4.1.38). Catalysed by beta-1,4-galactosyltransferase 1: b4galt1l (101472320), 101486761; beta-1,4-galactosyltransferase 2: b4galt2 (101464552), 112429855, 112432595; beta-1,4-galactosyltransferase 3: b4galt3 (101466647), si:dkey-199f5.8 (101482004), 143419452.
(9) (Gal)2 (GlcNAc)4 (LFuc)1 (Man)3 (Asn)1 => DS 3. 2 CMP-N-acetylneuraminate + G00017 <=> 2 CMP + DS 3 (R05990, EC 2.4.3.1). Catalysed by beta-galactoside alpha-2,6-sialyltransferase (sialyltransferase 1): st6gal1 (101466910).

N-glycan precursor trimming (module M00073, complete in this genome)
(1) (Glc)3 (GlcNAc)2 (Man)9 (Asn)1 => (Glc)2 (GlcNAc)2 (Man)9 (Asn)1. H2O + G00009 <=> beta-D-Glucose + G00171 (R05979, EC 3.2.1.106). Catalysed by mannosyl-oligosaccharide glucosidase: mogs (101475138).
(2) (Glc)2 (GlcNAc)2 (Man)9 (Asn)1 => (Glc)1 (GlcNAc)2 (Man)9 (Asn)1. H2O + G00171 <=> D-Glucose + G00010 (R05980, EC 3.2.1.207). Catalysed by mannosyl-oligosaccharide alpha-1,3-glucosidase: ganabb (101483635).
(3) (Glc)1 (GlcNAc)2 (Man)9 (Asn)1 => (GlcNAc)2 (Man)9 (Asn)1. H2O + G00010 <=> D-Glucose + G00011 (R05981, EC 3.2.1.207). Catalysed by mannosyl-oligosaccharide alpha-1,3-glucosidase: ganabb.
(4) (GlcNAc)2 (Man)9 (Asn)1 => (GlcNAc)2 (Man)8 (Asn)1. H2O + G00011 <=> D-Mannose + G10694 (R06722, EC 3.2.1.209). Catalysed by endoplasmic reticulum Man9GlcNAc2 1,2-alpha-mannosidase: man1b1a (101475381).
(5) (GlcNAc)2 (Man)8 (Asn)1 => (GlcNAc)2 (Man)5 (Asn)1. G10694 + 3 H2O <=> G00012 + 3 D-Mannose (R12479, EC 3.2.1.113). Catalysed by mannosyl-oligosaccharide alpha-1,2-mannosidase: 101464129, man1a1 (101465263), man1a2 (101483462).

Further reactions
(Glc)3 (GlcNAc)2 (Man)9 (PP-Dol)1 + Protein asparagine => Dolichyl diphosphate + (Glc)3 (GlcNAc)2 (Man)9 (Asn)1. Protein asparagine + G00008 <=> Dolichyl diphosphate + G00009 (R05976, EC 2.4.99.18). Catalysed by dolichyl-diphosphooligosaccharide---protein glycosyltransferase subunit 4: ost4 (101480342); dolichyl-diphosphooligosaccharide---protein glycosyltransferase: 101465204, 101478849, stt3a (101483115); dolichyl-diphosphooligosaccharide---protein glycosyltransferase subunit 1 (ribophorin I): rpn1 (101463603); dolichyl-diphosphooligosaccharide---protein glycosyltransferase subunit 2 (ribophorin II): rpn2 (101478703); dolichyl-diphosphooligosaccharide---protein glycosyltransferase subunit DAD1/OST2: dad1 (101483140); dolichyl-diphosphooligosaccharide---protein glycosyltransferase subunit DDOST/WBP1: ddost (101486961); oligosaccharyltransferase complex subunit OSTC: ostc (101472839); transmembrane protein 258: tmem258 (101477853); dolichyl-diphosphooligosaccharide--protein glycosyltransferase subunit KCP2: krtcap2 (101477414).
Dolichol => Dolichyl phosphate. CTP + Dolichol <=> CDP + Dolichyl phosphate (R01018, EC 2.7.1.108). Catalysed by dolichol kinase: dolk (101485623).
GDP-mannose + Dolichyl phosphate => Dolichyl phosphate D-mannose. GDP-mannose + Dolichyl phosphate <=> GDP + Dolichyl phosphate D-mannose (R01009, EC 2.4.1.83). Catalysed by dolichol-phosphate mannosyltransferase: dpm1 (101473288); dolichol phosphate-mannose biosynthesis regulatory protein: dpm2 (101483806); dolichol-phosphate mannosyltransferase subunit 3: dpm3 (101471171).
(GlcNAc)2 (Man)5 (Asn)1 => (GlcNAc)3 (Man)5 (Asn)1. UDP-N-acetyl-D-glucosamine + G00012 <=> UDP + G00013 (R05983, EC 2.4.1.101). Catalysed by alpha-1,3-mannosyl-glycoprotein beta-1,2-N-acetylglucosaminyltransferase: mgat1b (101464977), mgat1a (101470803), 143419423.
Dolichyl diphosphate => Dolichyl phosphate. Dolichyl diphosphate + H2O <=> Dolichyl phosphate + Orthophosphate (R01004, EC 3.6.1.43). Catalysed by dolichyldiphosphatase: dolpp1 (101464779).
Polyprenol => Dolichol. Dolichol + NADP+ <=> Polyprenol + NADPH + H+ (R12299, EC 1.3.1.94). Catalysed by 3-oxo-5-alpha-steroid 4-dehydrogenase 3 / polyprenol reductase: srd5a3 (101473345).
ditrans,polycis-Polyprenal => Dolichal. Dolichal + NADP+ <=> ditrans,polycis-Polyprenal + NADPH + H+ (R13444, EC 1.3.1.94). Catalysed by 3-oxo-5-alpha-steroid 4-dehydrogenase 3 / polyprenol reductase: srd5a3.

Interactions and regulation (reference wiring, genes placed by orthology)
Key: -> activation, -| inhibition, => induced expression, =| repressed expression, --- binding, -+- dissociation, ..> indirect effect, -/- lost interaction, ... state change.
man1b1a is linked to man1a1/man1a2/101464129 [MAN1A_C] (relation type not given)
man1a1/man1a2/101464129 [MAN1A_C] is linked to mgat1b/mgat1a/143419423 [MGAT1] (relation type not given)

Other genes on the map
st6gal2a (101464130): beta-galactoside alpha-2,6-sialyltransferase 2 [K00779; EC 2.4.3.1]

Modules complete in this genome
N-glycan precursor biosynthesis (M00055)
N-glycosylation by oligosaccharyltransferase (M00072)
N-glycan precursor trimming (M00073)
N-glycan biosynthesis, complex type (M00075)
